Pathway: Salivary secretion - Arvicola amphibius (Eurasian water vole)
KEGG pathway aamp04970
Organism: Arvicola amphibius (Eurasian water vole) (Eukaryotes > Animals > Mammals > Rodents)
The steps and any description are KEGG's general ones. This genome's genes are matched to them by orthology.
Class: Organismal Systems > Digestive system

Interactions and regulation (reference wiring, genes placed by orthology):
  Key: -> activation, -| inhibition, => induced expression, =| repressed expression, --- binding, -+- dissociation, ..> indirect effect, -/- lost interaction, ... state change.
  L-Noradrenaline -> Adrb1/Adrb2/Adrb3; Adra1a/Adra1b/Adra1d
  Adrb1/Adrb2/Adrb3 -> Gnas/119814944 [GNAS]
  Gnas/119814944 [GNAS] -> Adcy1 group (Adcy1, Adcy2, Adcy3, Adcy4, Adcy5, Adcy6, Adcy7, Adcy8, Adcy9)
  Adcy1 group -> 3',5'-Cyclic AMP
  3',5'-Cyclic AMP -> Prkacb/Prkaca
  Prkacb/Prkaca ..> Vamp2
  Adra1a/Adra1b/Adra1d -> 119812597 [GNAQ]
  119812597 [GNAQ] -> Plcb2 group (Plcb2, Plcb1, Plcb4, Plcb3)
  Plcb2 group -> Diacylglycerol; D-myo-Inositol 1,4,5-trisphosphate
  Diacylglycerol -> Prkca/Prkcb/Prkcg
  D-myo-Inositol 1,4,5-trisphosphate -> Itpr1/Itpr2/Itpr3
  Acetylcholine -> Chrm3
  Chrm3 -> 119812597 [GNAQ]
  Calcium cation -> Calm2 group (Calm2, Calml4, Calml3, Calm1, Calm3, 119809106 [CALM], 119815477 [CALM], 119817552 [CALM])
  Calcium cation ..> Kcnn4; Kcnma1; Best2; Aqp5
  Calm2 group -> Nos1
  Nos1 -> Nitric oxide
  Nitric oxide -> Gucy1a2 group (Gucy1a2, Gucy1a1, Gucy1b1, 119799813 [GUCY1B])
  Gucy1a2 group -> 3',5'-Cyclic GMP
  3',5'-Cyclic GMP -> Prkg1/Prkg2
  Prkg1/Prkg2 -> Cd38/Bst1
  Cd38/Bst1 -> Cyclic ADP-ribose
  Cyclic ADP-ribose -> Ryr3
  Aqp5 ... Aqp5

Genes:
  119800653: alpha-amylase [K01176; EC 3.2.1.1]
  119800654: alpha-amylase [K01176; EC 3.2.1.1]
  119800675: alpha-amylase [K01176; EC 3.2.1.1]
  119800909: alpha-amylase [K01176; EC 3.2.1.1]
  119800917: alpha-amylase [K01176; EC 3.2.1.1]
  119801273: alpha-amylase [K01176; EC 3.2.1.1]
  Cd38 (119804718): ADP-ribosyl cyclase/cyclic ADP-ribose hydrolase 1 [K01242; EC 3.2.2.6, 2.4.99.20]
  Fxyd2 (119810306): sodium/potassium-transporting ATPase subunit gamma [K01538]
  Atp1a1 (119800782): sodium/potassium-transporting ATPase subunit alpha-1 [K01539; EC 7.2.2.13]
  Atp1a3 (119821857): sodium/potassium-transporting ATPase subunit alpha-3 [K01539; EC 7.2.2.13]
  Atp1a2 (119827396): sodium/potassium-transporting ATPase subunit alpha-2 [K01539; EC 7.2.2.13]
  119827400: sodium/potassium-transporting ATPase subunit alpha-4 [K01539; EC 7.2.2.13]
  Atp1b4 (119805430): protein ATP1B4 isoform X1 [K01540]
  Atp1b3 (119810268): LOW QUALITY PROTEIN: sodium/potassium-transporting ATPase subunit beta-3 [K01540]
  Atp1b2 (119812661): sodium/potassium-transporting ATPase subunit beta-2 [K01540]
  Atp1b1 (119827292): sodium/potassium-transporting ATPase subunit beta-1 [K01540]
  Calm2 (119808332): calmodulin-2 [K02183]
  Calml4 (119808754): calmodulin-like protein 4 [K02183]
  119809106: calmodulin-1 [K02183]
  119815477: calmodulin-1 [K02183]
  Calml3 (119817551): calmodulin-like protein 3 [K02183]
  119817552: calmodulin-4-like [K02183]
  Calm1 (119818370): calmodulin-1 [K02183]
  Calm3 (119821021): calmodulin-3 [K02183]
  Prkca (119812144): protein kinase C alpha type [K02677; EC 2.7.11.13]
  Chrm3 (119816034): muscarinic acetylcholine receptor M3 isoform X1 [K04131]
  Adra1a (119800256): LOW QUALITY PROTEIN: alpha-1A adrenergic receptor [K04135]
  Adra1b (119811133): alpha-1B adrenergic receptor isoform X1 [K04136]
  Adra1d (119814901): alpha-1D adrenergic receptor [K04137]
  Adrb1 (119804182): beta-1 adrenergic receptor [K04141]
  Adrb2 (119814920): beta-2 adrenergic receptor [K04142]
  Adrb3 (119813409): beta-3 adrenergic receptor [K04143]
  Prkacb (119800975): LOW QUALITY PROTEIN: cAMP-dependent protein kinase catalytic subunit beta [K04345; EC 2.7.11.11]
  Prkaca (119802004): cAMP-dependent protein kinase catalytic subunit alpha [K04345; EC 2.7.11.11]
  Gnas (119814107): guanine nucleotide-binding protein G(s) subunit alpha isoforms XLas isoform X1 [K04632]
  119814944: guanine nucleotide-binding protein G(s) subunit alpha [K04632]
  119812597: guanine nucleotide-binding protein G(q) subunit alpha [K04634]
  Kcnma1 (119800438): potassium large conductance calcium-activated channel subfamily M alpha member 1 [K04936]
  Kcnn4 (119820373): intermediate conductance calcium-activated potassium channel protein 4 [K04945]
  Itpr1 (119806390): inositol 1,4,5-trisphosphate receptor type 1 isoform X1 [K04958]
  Itpr2 (119806213): LOW QUALITY PROTEIN: inositol 1,4,5-trisphosphate receptor type 2 [K04959]
  Itpr3 (119823109): inositol 1,4,5-trisphosphate receptor type 3 [K04960]
  Ryr3 (119815223): ryanodine receptor 3 [K04963]
  Trpv6 (119808006): transient receptor potential cation channel subfamily V member 6 [K04975]
  Slc9a1 (119817666): sodium/hydrogen exchanger 1 [K05742]
  Atp2b1 (119803270): plasma membrane calcium-transporting ATPase 1 isoform X1 [K05850; EC 7.2.2.10]
  Atp2b3 (119804770): plasma membrane calcium-transporting ATPase 3 isoform X1 [K05850; EC 7.2.2.10]
  Atp2b2 (119806733): plasma membrane calcium-transporting ATPase 2 isoform X1 [K05850; EC 7.2.2.10]
  Atp2b4 (119827236): plasma membrane calcium-transporting ATPase 4 isoform X1 [K05850; EC 7.2.2.10]
  Plcb2 (119814344): 1-phosphatidylinositol 4,5-bisphosphate phosphodiesterase beta-2 isoform X1 [K05858; EC 3.1.4.11]
  Plcb1 (119814366): 1-phosphatidylinositol 4,5-bisphosphate phosphodiesterase beta-1 isoform X1 [K05858; EC 3.1.4.11]
  Plcb4 (119814933): 1-phosphatidylinositol 4,5-bisphosphate phosphodiesterase beta-4 [K05858; EC 3.1.4.11]
  Plcb3 (119824882): 1-phosphatidylinositol 4,5-bisphosphate phosphodiesterase beta-3 [K05858; EC 3.1.4.11]
  Prkg1 (119811553): cGMP-dependent protein kinase 1 isoform X1 [K07376; EC 2.7.11.12]
  Adcy1 (119800365): adenylate cyclase type 1 [K08041; EC 4.6.1.1]
  Adcy2 (119809754): adenylate cyclase type 2 [K08042; EC 4.6.1.1]
  Adcy3 (119807554): adenylate cyclase type 3 isoform X1 [K08043; EC 4.6.1.1]
  Adcy4 (119800380): adenylate cyclase type 4 [K08044; EC 4.6.1.1]
  Adcy5 (119824190): adenylate cyclase type 5 [K08045; EC 4.6.1.1]
  Adcy6 (119822579): adenylate cyclase type 6 isoform X1 [K08046; EC 4.6.1.1]
  Adcy7 (119801694): adenylate cyclase type 7 isoform X1 [K08047; EC 4.6.1.1]
  Adcy8 (119823121): adenylate cyclase type 8 isoform X1 [K08048; EC 4.6.1.1]
  Adcy9 (119811771): adenylate cyclase type 9 isoform X1 [K08049; EC 4.6.1.1]
  Aqp5 (119823389): aquaporin-5 [K09867]
  Slc12a2 (119814382): LOW QUALITY PROTEIN: solute carrier family 12 member 2 [K10951]
  Gucy1a2 (119810266): guanylate cyclase soluble subunit alpha-2 [K12318; EC 4.6.1.2]
  Gucy1a1 (119826642): guanylate cyclase soluble subunit alpha-1 [K12318; EC 4.6.1.2]
  119799813: guanylate cyclase soluble subunit beta-2-like [K12319; EC 4.6.1.2]
  Gucy1b1 (119826827): guanylate cyclase soluble subunit beta-1 [K12319; EC 4.6.1.2]
  Lpo (119812543): lactoperoxidase isoform X1 [K12550; EC 1.11.1.7]
  Nos1 (119824418): LOW QUALITY PROTEIN: nitric oxide synthase, brain [K13240; EC 1.14.13.39]
  Vamp2 (119812047): vesicle-associated membrane protein 2 [K13504]
  Slc4a2 (119806639): solute carrier family 4 (anion exchanger), member 2 [K13855]
  Best2 (119802164): bestrophin-2 [K13879]
  119814752: cystatin-C-like [K13899]
  Muc5ac (119800694): mucin-5 [K13908]
  Muc5b (119800756): mucin-5 [K13908]
  Dmbt1 (119827197): deleted in malignant brain tumors 1 protein [K13912]
  119827348: deleted in malignant brain tumors 1 protein [K13912]
  Camp (119810851): cathelicidin antimicrobial peptide [K13916]
  Bst1 (119803349): ADP-ribosyl cyclase 2 [K18152; EC 3.2.2.6, 2.4.99.20]
  Prkg2 (119817224): cGMP-dependent protein kinase 2 isoform X1 [K19477; EC 2.7.11.12]
  Prkcb (119822917): protein kinase C beta type isoform X1 [K19662; EC 2.7.11.13]
  Prkcg (119820784): protein kinase C gamma type [K19663; EC 2.7.11.13]
